Organism: Rattus norvegicus (translated from human by orthology)
Evidence: text mining, prediction, high-throughput screens or automatic expansion of pathway diagrams; not curated as such by hand

Text-mined or predicted regulation:
1. Transcription factors without a cited paper, each regulates transcription of [this gene product]: A0A8I5ZMQ8, E2f4, Egr1, Ets1, Fos, Foxa1, Gata2, Gata3, Mitf, Tal1, Tfap2c [PAZAR, DoRothEA confidence D]; Hhex [ReMap, DoRothEA confidence D]; Hnf4a [HOCOMOCO, PAZAR, DoRothEA confidence C]

Target: Ndufa12
Identifier: F1LXA0